Organism: Punica granatum
Source: MapMan bin assignment (PLAZA 5.0)

N-acetylglutamate synthase (2):
PGR102G1221, PGR004G0610

N-acetylglutamate kinase (1):
PGR102G0041

N-acetylglutamate-5-phosphate reductase (1):
PGR142G1983

N2-acetylornithine aminotransferase (1):
PGR031G0489

Acetyltransferase (1):
PGR044G1633

N2-acetylornithine deacetylase (1):
PGR031G0111

MapMan bin: Amino acid metabolism > biosynthesis > glutamate family > glutamate-derived amino acids > ornithine
Identifier: 4.1.1.1.1
Parent bin: Amino acid metabolism > biosynthesis > glutamate family > glutamate-derived amino acids
Child terms with annotated genes: Amino acid metabolism > biosynthesis > glutamate family > glutamate-derived amino acids > ornithine > N-acetylglutamate synthase (2); Amino acid metabolism > biosynthesis > glutamate family > glutamate-derived amino acids > ornithine > N-acetylglutamate kinase (1); Amino acid metabolism > biosynthesis > glutamate family > glutamate-derived amino acids > ornithine > N-acetylglutamate-5-phosphate reductase (1); Amino acid metabolism > biosynthesis > glutamate family > glutamate-derived amino acids > ornithine > N2-acetylornithine aminotransferase (1); Amino acid metabolism > biosynthesis > glutamate family > glutamate-derived amino acids > ornithine > N2-acetylornithine:glutamate acetyltransferase (1); Amino acid metabolism > biosynthesis > glutamate family > glutamate-derived amino acids > ornithine > N2-acetylornithine deacetylase (1)
